L-methionine biosynthesis via de novo pathway in Thermanaerothrix daxensis

Class: Amino-acid biosynthesis. Proteins placed by automatic annotation (unreviewed entries).

Sub-pathway: L-homoserine from L-aspartate
Step 1 of 3: aspartate kinase (EC 2.7.2.4). Genes: SE15_06150 (A0A0P6XQ33)
  L-aspartate + ATP = 4-phospho-L-aspartate + ADP [RHEA:23776]
Step 3 of 3: homoserine dehydrogenase (EC 1.1.1.3). Genes: SE15_00715 (A0A0P6XLW3)
  L-homoserine + NADP(+) = L-aspartate 4-semialdehyde + NADPH + H(+) [RHEA:15761]

Sub-pathway: L-methionine from L-homocysteine (MetH route)
Step 1 of 1: methionine synthase (EC 2.1.1.13). Genes: SE15_04940 (A0A0P6XW93)
  (6S)-5-methyl-5,6,7,8-tetrahydrofolate + L-homocysteine = (6S)-5,6,7,8-tetrahydrofolate + L-methionine [RHEA:11172]
